Prephenate biosynthesis in Pseudomonas nicosulfuronedens

Class: Metabolic intermediate biosynthesis. Proteins placed by automatic annotation (unreviewed entries).

Sub-pathway: prephenate from chorismate
Step 1 of 1: chorismate mutase (EC 5.4.99.5); prephenate dehydratase (EC 4.2.1.51). Genes: pheA (FAS41_12415, A0A5R9R5A4)
  chorismate = prephenate [RHEA:13897]
  prephenate + H(+) = 3-phenylpyruvate + CO2 + H2O [RHEA:21648]
